A KEGG organism pathway
Organism: Comamonas resistens (Prokaryotes > Bacteria > Betaproteobacteria > Comamonas)
Derived from the reference map by orthology, which does not show that the pathway is active here.

## Reactions
Benzaldehyde => Benzoate. Benzaldehyde + NAD+ + H2O <=> Benzoate + NADH + H+ (R01419, EC 1.2.1.28). Catalysed by benzaldehyde dehydrogenase (NAD): QMY55_06170, QMY55_06220.
3-Hydroxybenzaldehyde => 3-Hydroxybenzoate. 3-Hydroxybenzaldehyde + NAD+ + H2O <=> 3-Hydroxybenzoate + NADH + H+ (R07667, EC 1.2.1.28). Catalysed by benzaldehyde dehydrogenase (NAD): QMY55_06170, QMY55_06220.
4-Cresol => 4-Hydroxybenzaldehyde. 4-Cresol + 4 Oxidized azurin + H2O <=> 4-Hydroxybenzaldehyde + 4 Reduced azurin + 4 H+ (R02675, EC 1.17.9.1). Catalysed by 4-cresol dehydrogenase (hydroxylating) flavoprotein subunit: QMY55_06205; 4-cresol dehydrogenase (hydroxylating) cytochrome subunit: QMY55_06215.
4-Hydroxybenzaldehyde => 4-Hydroxybenzoate. 4-Hydroxybenzaldehyde + NAD+ + H2O <=> 4-Hydroxybenzoate + NADH + H+ (R01293, EC 1.2.1.28). Catalysed by benzaldehyde dehydrogenase (NAD): QMY55_06170, QMY55_06220.
3-Chloro-2-methyldienelactone => 3-Chloro-2-methylmaleylacetate. 3-Chloro-2-methyldienelactone + H2O <=> 3-Chloro-2-methylmaleylacetate (R09220, EC 3.1.1.45). Catalysed by carboxymethylenebutenolidase: QMY55_01350, QMY55_05105.
2-Chloro-5-methyl-cis-dienelactone => 2-Chloro-5-methylmaleylacetate. 2-Chloro-5-methyl-cis-dienelactone + H2O <=> 2-Chloro-5-methylmaleylacetate (R09222, EC 3.1.1.45). Catalysed by carboxymethylenebutenolidase: QMY55_01350, QMY55_05105.
2,4-Dimethylphenol => 4-Hydroxy-3-methylbenzaldehyde. 2,4-Dimethylphenol + 4 Oxidized azurin + H2O <=> 4-Hydroxy-3-methylbenzaldehyde + 4 Reduced azurin + 4 H+ (R11194, EC 1.17.9.1). Catalysed by 4-cresol dehydrogenase (hydroxylating) flavoprotein subunit: QMY55_06205; 4-cresol dehydrogenase (hydroxylating) cytochrome subunit: QMY55_06215.

This pathway is Toluene degradation - Comamonas resistens.
KEGG pathway crj00623
Class: Metabolism > Xenobiotics biodegradation and metabolism
